Organism: Paraburkholderia sediminicola. Proteins placed by automatic annotation (unreviewed entries).

Sub-pathway: D-alanine from L-alanine
Step 1 of 1: alanine racemase (EC 5.1.1.1). Genes: dadX_1 (LMG24238_00996, A0A6J5A093), dadX_2 (LMG24238_05445, A0A6J5C618)
  L-alanine = D-alanine [RHEA:20249]

Pathway: D-alanine biosynthesis (amino-acid biosynthesis) in Paraburkholderia sediminicola.
